Organism: Methylomonas methanica MC09. Proteins placed by automatic annotation (unreviewed entries).

Member: anhydro-N-acetylmuramic acid kinase (EC 2.7.1.170). Genes: anmK (Metme_0792, G0A5V4)
  1,6-anhydro-N-acetyl-beta-muramate + ATP + H2O = N-acetyl-D-muramate 6-phosphate + ADP + H(+) [RHEA:24952]
Member: UDP-N-acetylmuramate L-alanyl-gamma-D-glutamyl-meso-2,6-diaminoheptanedioate ligase (EC 6.3.2.45). Genes: mpl (Metme_0096, F9ZXW7)
  UDP-N-acetyl-alpha-D-muramate + L-alanyl-gamma-D-glutamyl-meso-2,6-diaminopimelate + ATP = UDP-N-acetyl-alpha-D-muramoyl-L-alanyl-gamma-D-glutamyl-meso-2,6-diaminopimelate + ADP + phosphate + H(+) [RHEA:29563]
Other members. Genes: nagZ (Metme_2295, F9ZV89)

Pathway: peptidoglycan recycling (cell wall biogenesis) in Methylomonas methanica MC09.
